A KEGG organism pathway
Organism: Leptospira borgpetersenii L550 (Prokaryotes > Bacteria > Spirochaetota > Leptospira)
Genes are placed on KEGG's reference pathway by orthology. The organism may not use every step.

Reactions:
- Succinate + Quinone => Fumarate + Hydroquinone. Quinone + Succinate <=> Hydroquinone + Fumarate (R02164, EC 1.3.5.1). Catalysed by succinate dehydrogenase flavoprotein subunit: sdhA (LBL_1728); succinate dehydrogenase iron-sulfur subunit: sdhB (LBL_1729); succinate dehydrogenase cytochrome b subunit: LBL_1727.
- Ubiquinone + NADH + H+ => Ubiquinol + NAD+. Ubiquinone + NADH + H+ + 4 H+ <=> Ubiquinol + NAD+ + 4 H+ (R11945, EC 7.1.1.2). Catalysed by NADH-quinone oxidoreductase subunit A: nuoA (LBL_2578); NADH-quinone oxidoreductase subunit B: nuoB (LBL_2577); NADH-quinone oxidoreductase subunit C: nuoC (LBL_2576); NADH-quinone oxidoreductase subunit D: nuoD (LBL_2575); NADH-quinone oxidoreductase subunit E: nuoE (LBL_2574); NADH-quinone oxidoreductase subunit F: nuoF (LBL_2573); NADH-quinone oxidoreductase subunit G: nuoG (LBL_2946); NADH-quinone oxidoreductase subunit H: nuoH (LBL_2572); NADH-quinone oxidoreductase subunit I: nuoI (LBL_2945); NADH-quinone oxidoreductase subunit J: nuoJ (LBL_2571); NADH-quinone oxidoreductase subunit K: nuoK (LBL_2570); NADH-quinone oxidoreductase subunit L: nuoL (LBL_2569); NADH-quinone oxidoreductase subunit M: nuoM (LBL_2568); NADH-quinone oxidoreductase subunit N: nuoN (LBL_2567).

Other genes on the map:
- ndh (LBL_4031): NADH dehydrogenase [K03885; EC 1.6.5.9]
- cyoE (LBL_0272): Polyprenyltransferase [K02257; EC 2.5.1.141]
- LBL_2843: Conserved hypothetical protein [K02277; EC 7.1.1.9]
- cyoC (LBL_0278): Cytochrome C oxidase subunit III [K02276; EC 7.1.1.9]
- cyoB (LBL_0277): Cytochrome C oxidase subunit I [K02274; EC 7.1.1.9]
- cyoA (LBL_0276): Cytochrome C oxidase subunit II [K02275; EC 7.1.1.9]
- ctaA (LBL_0273): Cytochrome oxidase assembly protein [K02259; EC 1.17.99.9]
- ccoN (LBL_1698): Cytochrome-c oxidase, subunit I [K00404; EC 7.1.1.9]
- ccoO (LBL_1699): Cytochrome-c oxidase, subunit II [K00405]
- cccA (LBL_1701): Cytochrome c [K00406]
- atpA (LBL_1973): Alpha subunit of the H(+)-transporting two-sector ATPase, F1 sector [K02111; EC 7.1.2.2, 7.2.2.1]
- atpD (LBL_1971): Beta subunit of the H(+)-transporting two-sector ATPase, F1 sector [K02112; EC 7.1.2.2, 7.2.2.1]
- atpG (LBL_1972): Gamma subunit of the H(+)-transporting two-sector ATPase, F1 sector [K02115]
- atpH (LBL_1974): Delta subunit of the H(+)-transporting two-sector ATPase, F1 sector [K02113]
- atpC (LBL_1970): epsilon subunit of the H(+)-transporting two-sector ATPase, F1 sector [K02114]
- atpB (LBL_1977): A Subunit of the H(+)-transporting two-sector ATPase, F0 sector [K02108]
- atpF (LBL_1975): B subunit of the H(+)-transporting two-sector ATPase, FO sector [K02109]
- atpE (LBL_1976): C subunit of the H(+)-transporting two-sector ATPase, F0 sector [K02110]
- LBL_2850: Inorganic pyrophosphatase [K01507; EC 3.6.1.1]
- ppk (LBL_0769): Polyphosphate kinase [K00937; EC 2.7.4.1]

Compounds on the reference map, across all species:
H2O; ATP; NAD+; NADH; Oxygen; ADP; Orthophosphate; Diphosphate; Succinate; FMN; H+; Fumarate; Ubiquinol; Ubiquinone; Cytochrome c; Triphosphate

Name of this pathway: Oxidative phosphorylation - Leptospira borgpetersenii L550
KEGG pathway lbl00190
Class: Metabolism > Energy metabolism

Modules complete in this genome:
- NADH:quinone oxidoreductase, prokaryotes (M00144)
- Cytochrome c oxidase, prokaryotes (M00155)
- F-type ATPase, prokaryotes and chloroplasts (M00157)
